Organism: Lotus japonicus
Source: MapMan bin assignment (PLAZA 5.0)

Genes assigned to this bin (2):
- Lj2g0025412
- Lj4g0027858

MapMan bin: Secondary metabolism > terpenoids > isoprenyl diphosphate biosynthesis > geranyl diphosphate synthase complex > catalytic subunit LSU/IDS11
Identifier: 9.1.3.1.1
Parent bin: Secondary metabolism > terpenoids > isoprenyl diphosphate biosynthesis > geranyl diphosphate synthase complex
